Organism: Zea mays
Source: MapMan bin assignment (MapMan store resource 537)

Genes assigned to this bin (2):
- grmzm5g892247
- rpoC2 (RNA polymerase beta'' subunit)

MapMan bin: RNA biosynthesis > organelle machinery > RNA polymerase activities > plastid-encoded RNA polymerase (PEP) complex > core components > core component RpoC2
Identifier: 15.6.1.2.1.4
Parent bin: RNA biosynthesis > organelle machinery > RNA polymerase activities > plastid-encoded RNA polymerase (PEP) complex > core components
